fatty acid biosynthesis initiation (plant mitochondria) in Chlorella ohadii
Subsystem of Chlorella Ohadii GEM (fayazsoleymani/c_ohadii_GEM), a genome-scale metabolic model of Chlorella ohadii. It holds 4 reactions and 4 genes.
The model file names no subsystems; reactions are grouped by the subsystem or pathway that their identifiers have in BiGG, VMH, KEGG or MetaCyc, so a group may be only a fragment of its pathway.

reaction | equation | compartment | EC | gene rule | PMID
RXN-12359: malonate-CoA synthetase | CoA + malonate + ATP → AMP + malonyl-CoA + diphosphate | cytoplasm | 6.2.1.76 | KAI7845884.1 | -
dRXN_MALONYL-COA-ACP-TRANSACYL-RXN_CYTOPLASM: [acp] S-malonyltransferase;malonyl CoA-acyl carrier protein transacylase;malonyl CoA-acyl carrier protein transacylase, mitochondrial;[acyl-carrier protein] S-malonyltransferase;malonyl-CoA:ACP transacylase;[acyl-carrier-protein] S-malonyltransferase | Acyl-carrier protein + malonyl-CoA → CoA + Malonyl-[acyl-carrier protein] | cytoplasm | - | KAI7846366.1 | -
RXN-12361: beta-ketoacyl-ACP synthase | 2 H+ + 2 Malonyl-[acyl-carrier protein] → Acetoacetyl-ACPs + 2 CO2 + Acyl-carrier protein | mitochondrion | - | KAI7836640.1 | -
dRXN_MALONYL-COA-ACP-TRANSACYL-RXN_MITOCHONDRION: [acp] S-malonyltransferase;malonyl CoA-acyl carrier protein transacylase;malonyl CoA-acyl carrier protein transacylase, mitochondrial;[acyl-carrier protein] S-malonyltransferase;malonyl-CoA:ACP transacylase;[acyl-carrier-protein] S-malonyltransferase_mitochondrion | malonyl-CoA + Acyl-carrier protein → CoA + Malonyl-[acyl-carrier protein] | mitochondrion | - | KAI7843773.1 | -